Glycerophospholipid metabolism in Blautia hominis
Subsystem of 2025493.29 (emmamglass/ProbioticsAndWomensHealth), a genome-scale metabolic model of Blautia hominis. It holds 16 reactions and 30 genes.
The model file names no subsystems; reactions are grouped by the subsystem or pathway that their identifiers have in BiGG, VMH, KEGG or MetaCyc, so a group may be only a fragment of its pathway.
The model names genes by KEGG entries, such as byl:A4V09_05685. These are probably homologs, not this organism's own genes.

- 2 Phosphatidylglycerol ⇌ Glycerol + Cardiolipin in the cytosol. cardiolipin synthase (EC 2.7.8.-), encoded by byl:A4V09_05685 or bpro:PMF13cell1_04854 or xph:XppCFBP6546_13635 or caba:SBC2_45820 or dor:Desor_2806 or anr:Ana3638_18280.
- CDP-diacylglycerol + Phosphatidylglycerol ⇌ Cardiolipin + CMP + H+ in the cytosol. Cdp-Diacylglycerol:Phosphatidylglycerol 3-Phosphatidyltransferase (EC 2.7.8.-), encoded by bpro:PMF13cell1_05160.
- Glycerophosphoethanolamine + H2O → Glycerol-3-phosphate + Aminoethanol + H+ in the cytosol. Glycerophosphodiester phosphodiesterase (Glycerophosphoethanolamine) (EC 3.1.4.2, 3.1.4.46), encoded by euz:DVS28_a5011 or bpro:PMF13cell1_04760 or pow:IJ21_26870 or bpro:PMF13cell1_04834 or cdiv:CPM_0518.
- Phosphatidylglycerol + H2O ⇌ H+ + Glycerol-3-phosphate + 1,2-Diacyl-sn-glycerol in the cytosol. Phosphatidylglycerol cholinephosphohydrolase (EC 3.1.4.3), encoded by bhan:CGC63_01080.
- NAD + Glycerol-3-phosphate ⇌ NADH + H+ + Glycerone-phosphate in the cytosol. 1.1.1.8-RXN (EC 1.1.1.94), encoded by lcj:NCTC11976_01318 or bpro:PMF13cell1_04296.
- DL-Glyceryl 1-phosphate + NAD ⇌ Glycerone-phosphate + NADH + H+ in the cytosol. Sn-Glycerol-1-Phosphate:Nad 2-Oxidoreductase (EC 1.1.1.261), encoded by bpro:PMF13cell1_03987 or bpro:PMF13cell1_01613.
- NADP + DL-Glyceryl 1-phosphate ⇌ NADPH + H+ + Glycerone-phosphate in the cytosol. Sn-Glycerol-1-Phosphate:Nadp 2-Oxidoreductase (EC 1.1.1.261), encoded by bpro:PMF13cell1_03987 or bpro:PMF13cell1_01613.
- NADP + Glycerol-3-phosphate ⇌ NADPH + H+ + Glycerone-phosphate in the cytosol. Glycerol-3-Phosphate Dehydrogenase (Nad(P)+)-(Nadp) (EC 1.1.1.94), encoded by lcj:NCTC11976_01318 or bpro:PMF13cell1_04296.
- FAD + Glycerol-3-phosphate ⇌ FADH2 + Glycerone-phosphate in the cytosol. RXN-6841 (EC 1.1.5.3, 1.1.99.5), encoded by bpro:PMF13cell1_03119.
- CTP + Glycerol-3-phosphate ⇌ CDPglycerol + PPi in the cytosol. CTP:sn-glycerol-3-phosphate cytidylyltransferase (EC 2.7.7.39), encoded by bpro:PMF13cell1_04963.
- Glycerol-3-phosphate + CDP-diacylglycerol ⇌ Phosphatidylglycerophosphate + CMP + H+ in the cytosol. CDPdiacylglycerol:sn-glycerol-3-phosphate 3-phosphatidyltransferase (EC 2.7.8.5), encoded by byl:A4V09_07845.
- H2O + Phosphatidylethanolamine ⇌ Phosphoethanolamine + H+ + 1,2-Diacyl-sn-glycerol in the cytosol. Phosphatidylethanolamine Ethanolaminephosphohydrolase (EC 3.1.4.3), encoded by bhan:CGC63_01080.
- Aminoethanol → NH3 + Acetaldehyde in the cytosol. Ethanolamine Ammonia-Lyase (Acetaldehyde-Forming) (EC 4.3.1.7), encoded by bpro:PMF13cell1_04120 or bpro:PMF13cell1_04119 or byl:A4V09_06225.
- Glycerophosphocholine + H2O → Choline + H+ + Glycerol-3-phosphate in the cytosol. Sn-Glycero-3-Phosphocholine Glycerophosphohydrolase (EC 3.1.4.2, 3.1.4.46), encoded by euz:DVS28_a5011 or bpro:PMF13cell1_04760 or pow:IJ21_26870 or bpro:PMF13cell1_04834 or cdiv:CPM_0518.
- ps_BS + H+ ⇌ Phosphatidylethanolamine + CO2 in the cytosol. Phsophatidyl-L-serine carboxy-lyase (EC 4.1.1.65), encoded by bpro:PMF13cell1_04800 or lil:LA_2616 or lbj:LBJ_1632 or lst:LSS_02669 or lbl:LBL_1850 or lmay:DPV73_12325.
- 1,2-diacyl-sn-glycerol 3-phosphate + CTP ⇌ CDP-diacylglycerol + PPi in the cytosol. CTP:phosphatidate cytidyltransferase (EC 2.7.7.41), encoded by byl:A4V09_04685.

Genes: byl:A4V09_05685, bpro:PMF13cell1_04854, xph:XppCFBP6546_13635, caba:SBC2_45820, dor:Desor_2806, anr:Ana3638_18280, euz:DVS28_a5011, bpro:PMF13cell1_04760, pow:IJ21_26870, bpro:PMF13cell1_04834, cdiv:CPM_0518, bpro:PMF13cell1_04800, lil:LA_2616, lbj:LBJ_1632, lst:LSS_02669, lbl:LBL_1850, lmay:DPV73_12325, bhan:CGC63_01080, bpro:PMF13cell1_03987, bpro:PMF13cell1_01613, lcj:NCTC11976_01318, bpro:PMF13cell1_04296, byl:A4V09_04685, bpro:PMF13cell1_05160, bpro:PMF13cell1_04120, bpro:PMF13cell1_04119, byl:A4V09_06225, bpro:PMF13cell1_04963, bpro:PMF13cell1_03119, byl:A4V09_07845